Protein lipoylation via endogenous pathway in Legionella spiritensis

Class: Protein modification. Proteins placed by automatic annotation (unreviewed entries).

Sub-pathway: protein N(6)-(lipoyl)lysine from octanoyl-[acyl-carrier-protein]
Step 1 of 2: lipoyl(octanoyl) transferase (EC 2.3.1.181). Genes: lipB (Lspi_1656, A0A0W0Z4Q8)
  octanoyl-[ACP] + L-lysyl-[protein] = N(6)-octanoyl-L-lysyl-[protein] + holo-[ACP] + H(+) [RHEA:17665]
Step 2 of 2: lipoyl synthase (EC 2.8.1.8). Genes: lipA (Lspi_1879, A0A0W0YYQ5)
  [[Fe-S] cluster scaffold protein carrying a second [4Fe-4S](2+) cluster] + N(6)-octanoyl-L-lysyl-[protein] + 2 oxidized [2Fe-2S]-[ferredoxin] + 2 S-adenosyl-L-methionine + 4 H(+) = [[Fe-S] cluster scaffold protein] + N(6)-[(R)-dihydrolipoyl]-L-lysyl-[protein] + 4 Fe(3+) + 2 hydrogen sulfide + 2 5'-deoxyadenosine + 2 L-methionine + 2 reduced [2Fe-2S]-[ferredoxin] [RHEA:16585]
